Valine, leucine and isoleucine biosynthesis - Thermodesulfobium narugense
KEGG pathway tnr00290
Organism: Thermodesulfobium narugense (Prokaryotes > Bacteria > Thermodesulfobiota > Thermodesulfobium)
Genes are placed on KEGG's reference pathway by orthology. The organism may not use every step.
Only part of this genome's gene assignments is listed here.
Class: Metabolism > Amino acid metabolism

Valine/isoleucine biosynthesis, pyruvate => valine / 2-oxobutanoate => isoleucine (module M00019, complete in this genome)
Step 1: Pyruvate => (S)-2-Acetolactate. (S)-2-Acetolactate + CO2 <=> 2 Pyruvate (R00226, EC 2.2.1.6). Catalysed by acetolactate synthase I/II/III large subunit: Thena_0565; acetolactate synthase I/III small subunit: Thena_0566.
Step 2: (S)-2-Acetolactate <=> 3-Hydroxy-3-methyl-2-oxobutanoic acid (R05071, EC 1.1.1.86). Catalysed by ketol-acid reductoisomerase: Thena_0567.
Step 3: 3-Hydroxy-3-methyl-2-oxobutanoic acid <=> (R)-2,3-Dihydroxy-3-methylbutanoate. (R)-2,3-Dihydroxy-3-methylbutanoate + NADP+ <=> 3-Hydroxy-3-methyl-2-oxobutanoic acid + NADPH + H+ (R04440, EC 1.1.1.86). Catalysed by ketol-acid reductoisomerase: Thena_0567.
- Alternative to steps 2-3: (S)-2-Acetolactate => (R)-2,3-Dihydroxy-3-methylbutanoate. (R)-2,3-Dihydroxy-3-methylbutanoate + NADP+ <=> (S)-2-Acetolactate + NADPH + H+ (R04439, EC 1.1.1.86). Catalysed by ketol-acid reductoisomerase: Thena_0567.
Step 4: (R)-2,3-Dihydroxy-3-methylbutanoate => 3-Methyl-2-oxobutanoic acid. (R)-2,3-Dihydroxy-3-methylbutanoate <=> 3-Methyl-2-oxobutanoic acid + H2O (R04441, EC 4.2.1.9). Catalysed by dihydroxy-acid dehydratase: Thena_1317.
Step 5: 3-Methyl-2-oxobutanoic acid => L-Valine. L-Valine + 2-Oxoglutarate <=> 3-Methyl-2-oxobutanoic acid + L-Glutamate (R01214, EC 2.6.1.42). Catalysed by branched-chain amino acid aminotransferase: Thena_1020.
Step 6: New starting compound: 2-Oxobutanoate => (S)-2-Aceto-2-hydroxybutanoate. Pyruvate + 2-Oxobutanoate <=> (S)-2-Aceto-2-hydroxybutanoate + CO2 (R08648, EC 2.2.1.6). Catalysed by acetolactate synthase I/II/III large subunit: Thena_0565; acetolactate synthase I/III small subunit: Thena_0566.
Step 7: (S)-2-Aceto-2-hydroxybutanoate <=> (R)-3-Hydroxy-3-methyl-2-oxopentanoate (R05069, EC 1.1.1.86). Catalysed by ketol-acid reductoisomerase: Thena_0567.
Step 8: (R)-3-Hydroxy-3-methyl-2-oxopentanoate <=> (R)-2,3-Dihydroxy-3-methylpentanoate. (R)-2,3-Dihydroxy-3-methylpentanoate + NADP+ <=> (R)-3-Hydroxy-3-methyl-2-oxopentanoate + NADPH + H+ (R05068, EC 1.1.1.86). Catalysed by ketol-acid reductoisomerase: Thena_0567.
Step 9: (R)-2,3-Dihydroxy-3-methylpentanoate => (S)-3-Methyl-2-oxopentanoic acid. (R)-2,3-Dihydroxy-3-methylpentanoate <=> (S)-3-Methyl-2-oxopentanoic acid + H2O (R05070, EC 4.2.1.9). Catalysed by dihydroxy-acid dehydratase: Thena_1317.
Step 10: (S)-3-Methyl-2-oxopentanoic acid => L-Isoleucine. L-Isoleucine + 2-Oxoglutarate <=> (S)-3-Methyl-2-oxopentanoic acid + L-Glutamate (R02199, EC 2.6.1.42). Catalysed by branched-chain amino acid aminotransferase: Thena_1020.

Leucine biosynthesis, 2-oxoisovalerate => 2-oxoisocaproate (module M00432, complete in this genome)
Step 1: 3-Methyl-2-oxobutanoic acid + Acetyl-CoA => alpha-Isopropylmalate. alpha-Isopropylmalate + CoA <=> Acetyl-CoA + 3-Methyl-2-oxobutanoic acid + H2O (R01213, EC 2.3.3.13). Catalysed by 2-isopropylmalate synthase: Thena_0568, Thena_1763.
Step 2: alpha-Isopropylmalate <=> (2R,3S)-3-Isopropylmalate. alpha-Isopropylmalate <=> 2-Isopropylmaleate + H2O (R03968, EC 4.2.1.33). Catalysed by 3-isopropylmalate/(R)-2-methylmalate dehydratase large subunit: Thena_1094, Thena_1188; 3-isopropylmalate/(R)-2-methylmalate dehydratase small subunit: Thena_1093, Thena_1189. Then: (2R,3S)-3-Isopropylmalate <=> 2-Isopropylmaleate + H2O (R04001, EC 4.2.1.33). Catalysed by 3-isopropylmalate/(R)-2-methylmalate dehydratase large subunit: Thena_1094, Thena_1188; 3-isopropylmalate/(R)-2-methylmalate dehydratase small subunit: Thena_1093, Thena_1189.
Step 3: (2R,3S)-3-Isopropylmalate => 4-Methyl-2-oxopentanoate. (2R,3S)-3-Isopropylmalate + NAD+ <=> (2S)-2-Isopropyl-3-oxosuccinate + NADH + H+ (R04426, EC 1.1.1.85). Catalysed by 3-isopropylmalate dehydrogenase: Thena_1190. Then: 4-Methyl-2-oxopentanoate + CO2 <=> (2S)-2-Isopropyl-3-oxosuccinate (R01652). Non-enzymatic.

Isoleucine biosynthesis, pyruvate => 2-oxobutanoate (module M00535, partly present)
Step 1: Pyruvate => (R)-2-Methylmalate. Reaction R07399.
Step 2: (R)-2-Methylmalate => 2-Methylmaleate. (R)-2-Methylmalate <=> 2-Methylmaleate + H2O (R03896, EC 4.2.1.35). Catalysed by 3-isopropylmalate/(R)-2-methylmalate dehydratase large subunit: Thena_1094, Thena_1188; 3-isopropylmalate/(R)-2-methylmalate dehydratase small subunit: Thena_1093, Thena_1189.
Step 3: 2-Methylmaleate => D-erythro-3-Methylmalate. 2-Methylmaleate + H2O <=> D-erythro-3-Methylmalate (R03898, EC 4.2.1.35). Catalysed by 3-isopropylmalate/(R)-2-methylmalate dehydratase large subunit: Thena_1094, Thena_1188; 3-isopropylmalate/(R)-2-methylmalate dehydratase small subunit: Thena_1093, Thena_1189.
Step 4: D-erythro-3-Methylmalate => 2-Oxobutanoate. 2-Oxobutanoate + CO2 + NADH + H+ <=> D-erythro-3-Methylmalate + NAD+ (R00994, EC 1.1.1.85). Catalysed by 3-isopropylmalate dehydrogenase: Thena_1190.

Further reactions
- L-Threonine => 2-Oxobutanoate. L-Threonine <=> 2-Oxobutanoate + Ammonia (R00996, EC 4.3.1.19). Catalysed by threonine dehydratase: Thena_1274.
- L-Leucine <=> 4-Methyl-2-oxopentanoate. L-Leucine + 2-Oxoglutarate <=> 4-Methyl-2-oxopentanoate + L-Glutamate (R01090, EC 2.6.1.42). Catalysed by branched-chain amino acid aminotransferase: Thena_1020.

Modules complete in this genome
- Valine/isoleucine biosynthesis, pyruvate => valine / 2-oxobutanoate => isoleucine (M00019)
- Isoleucine biosynthesis, threonine => 2-oxobutanoate => isoleucine (M00570)
- Leucine biosynthesis, 2-oxoisovalerate => 2-oxoisocaproate (M00432)
